Valine, leucine and isoleucine degradation - Conexibacter woesei
KEGG pathway cwo00280
Organism: Conexibacter woesei (Prokaryotes > Bacteria > Actinomycetota > Conexibacter)
Derived from the reference map by orthology, which does not show that the pathway is active here.
Class: Metabolism > Amino acid metabolism

[Leucine degradation, leucine => acetoacetate + acetyl-CoA (module M00036, partly present)]
1) L-Leucine <=> 4-Methyl-2-oxopentanoate. L-Leucine + 2-Oxoglutarate <=> 4-Methyl-2-oxopentanoate + L-Glutamate (R01090, EC 2.6.1.42). Catalysed by branched-chain amino acid aminotransferase: Cwoe_3547, Cwoe_0188, Cwoe_1218, Cwoe_5918.
2) 4-Methyl-2-oxopentanoate + Enzyme N6-(lipoyl)lysine => [Dihydrolipoyllysine-residue (2-methylpropanoyl)transferase] S-(3-methylbutanoyl)dihydrolipoyllysine. 4-Methyl-2-oxopentanoate + Thiamin diphosphate <=> 3-Methyl-1-hydroxybutyl-ThPP + CO2 (R07601, EC 1.2.4.4). Catalysed by 2-oxoisovalerate dehydrogenase E1 component: Cwoe_0566. Then: 3-Methyl-1-hydroxybutyl-ThPP + Enzyme N6-(lipoyl)lysine <=> [Dihydrolipoyllysine-residue (2-methylpropanoyl)transferase] S-(3-methylbutanoyl)dihydrolipoyllysine + Thiamin diphosphate (R07602, EC 1.2.4.4). Catalysed by 2-oxoisovalerate dehydrogenase E1 component: Cwoe_0566.
3) [Dihydrolipoyllysine-residue (2-methylpropanoyl)transferase] S-(3-methylbutanoyl)dihydrolipoyllysine => 3-Methylbutanoyl-CoA + Enzyme N6-(dihydrolipoyl)lysine. 3-Methylbutanoyl-CoA + Enzyme N6-(dihydrolipoyl)lysine <=> CoA + [Dihydrolipoyllysine-residue (2-methylpropanoyl)transferase] S-(3-methylbutanoyl)dihydrolipoyllysine (R04097, EC 2.3.1.168). Catalysed by 2-oxoisovalerate dehydrogenase E2 component (dihydrolipoyl transacylase): Cwoe_0745.
4) Enzyme N6-(dihydrolipoyl)lysine => Enzyme N6-(lipoyl)lysine. Enzyme N6-(dihydrolipoyl)lysine + NAD+ <=> Enzyme N6-(lipoyl)lysine + NADH + H+ (R07618, EC 1.8.1.4). Catalysed by dihydrolipoyl dehydrogenase: Cwoe_4396, Cwoe_0768.
5) From the product of step 3: 3-Methylbutanoyl-CoA => 3-Methylcrotonyl-CoA. 3-Methylbutanoyl-CoA + FAD <=> 3-Methylcrotonyl-CoA + FADH2 (R04095, EC 1.3.8.7). Catalysed by acyl-CoA dehydrogenase: Cwoe_2160, Cwoe_0410, Cwoe_0199, Cwoe_4008, Cwoe_0834, Cwoe_1659, Cwoe_4575, Cwoe_4400, Cwoe_1588, Cwoe_5073.
6) 3-Methylcrotonyl-CoA => 3-Methylglutaconyl-CoA. ATP + 3-Methylcrotonyl-CoA + HCO3- <=> ADP + Orthophosphate + 3-Methylglutaconyl-CoA (R04138, EC 6.4.1.4). Catalysed by 3-methylcrotonyl-CoA carboxylase alpha subunit: Cwoe_0234; 3-methylcrotonyl-CoA carboxylase beta subunit: Cwoe_0235.
7) 3-Methylglutaconyl-CoA <=> (S)-3-Hydroxy-3-methylglutaryl-CoA. Reaction R02085. No gene is listed for this step.
8) (S)-3-Hydroxy-3-methylglutaryl-CoA => Acetoacetate. (S)-3-Hydroxy-3-methylglutaryl-CoA <=> Acetyl-CoA + Acetoacetate (R01360, EC 4.1.3.4). Catalysed by hydroxymethylglutaryl-CoA lyase: Cwoe_3976, Cwoe_0233, Cwoe_4125.

[Propanoyl-CoA metabolism, propanoyl-CoA => succinyl-CoA (module M00741, partly present)]
1) Propanoyl-CoA => (S)-Methylmalonyl-CoA. ATP + Propanoyl-CoA + HCO3- <=> ADP + Orthophosphate + (S)-Methylmalonyl-CoA (R01859, EC 6.4.1.3). Catalysed by acetyl-CoA/propionyl-CoA/long-chain acyl-CoA carboxylase, biotin carboxylase, biotin carboxyl carrier protein: Cwoe_5538.
2) (S)-Methylmalonyl-CoA <=> (R)-Methylmalonyl-CoA. (R)-Methylmalonyl-CoA <=> (S)-Methylmalonyl-CoA (R02765, EC 5.1.99.1). Catalysed by methylmalonyl-CoA/ethylmalonyl-CoA epimerase: Cwoe_5865.
3) (R)-Methylmalonyl-CoA <=> Succinyl-CoA (R00833, EC 5.4.99.2). Catalysed by methylmalonyl-CoA mutase, N-terminal domain: Cwoe_5523, Cwoe_0843; methylmalonyl-CoA mutase, C-terminal domain: Cwoe_4641.

[Further reactions]
L-Leucine <=> 4-Methyl-2-oxopentanoate. L-Leucine + H2O + NAD+ <=> 4-Methyl-2-oxopentanoate + Ammonia + NADH + H+ (R01088, EC 1.4.1.9). Catalysed by leucine dehydrogenase: Cwoe_2247, Cwoe_4384, Cwoe_1545.
3-Methyl-2-oxobutanoic acid + Thiamin diphosphate => 2-Methyl-1-hydroxypropyl-ThPP. 3-Methyl-2-oxobutanoic acid + Thiamin diphosphate <=> 2-Methyl-1-hydroxypropyl-ThPP + CO2 (R07599, EC 1.2.4.4). Catalysed by 2-oxoisovalerate dehydrogenase E1 component: Cwoe_0566.
2-Methyl-1-hydroxypropyl-ThPP + Enzyme N6-(lipoyl)lysine <=> [Dihydrolipoyllysine-residue (2-methylpropanoyl)transferase] S-(2-methylpropanoyl)dihydrolipoyllysine + Thiamin diphosphate (R07600, EC 1.2.4.4). Catalysed by 2-oxoisovalerate dehydrogenase E1 component: Cwoe_0566.
(S)-3-Methyl-2-oxopentanoic acid + Thiamin diphosphate => 2-Methyl-1-hydroxybutyl-ThPP. (S)-3-Methyl-2-oxopentanoic acid + Thiamin diphosphate <=> 2-Methyl-1-hydroxybutyl-ThPP + CO2 (R07603, EC 1.2.4.4). Catalysed by 2-oxoisovalerate dehydrogenase E1 component: Cwoe_0566.
Enzyme N6-(lipoyl)lysine + 2-Methyl-1-hydroxybutyl-ThPP => [Dihydrolipoyllysine-residue (2-methylpropanoyl)transferase] S-(2-methylbutanoyl)dihydrolipoyllysine + Thiamin diphosphate. 2-Methyl-1-hydroxybutyl-ThPP + Enzyme N6-(lipoyl)lysine <=> [Dihydrolipoyllysine-residue (2-methylpropanoyl)transferase] S-(2-methylbutanoyl)dihydrolipoyllysine + Thiamin diphosphate (R07604, EC 1.2.4.4). Catalysed by 2-oxoisovalerate dehydrogenase E1 component: Cwoe_0566.
[Dihydrolipoyllysine-residue (2-methylpropanoyl)transferase] S-(2-methylbutanoyl)dihydrolipoyllysine => (S)-2-Methylbutanoyl-CoA + Enzyme N6-(dihydrolipoyl)lysine. (S)-2-Methylbutanoyl-CoA + Enzyme N6-(dihydrolipoyl)lysine <=> CoA + [Dihydrolipoyllysine-residue (2-methylpropanoyl)transferase] S-(2-methylbutanoyl)dihydrolipoyllysine (R03174, EC 2.3.1.168). Catalysed by 2-oxoisovalerate dehydrogenase E2 component (dihydrolipoyl transacylase): Cwoe_0745.
(S)-2-Methylbutanoyl-CoA => 2-Methylbut-2-enoyl-CoA. (S)-2-Methylbutanoyl-CoA + Acceptor <=> 2-Methylbut-2-enoyl-CoA + Reduced acceptor (R03172, EC 1.3.8.5, 1.3.8.7). Catalysed by acyl-CoA dehydrogenase: Cwoe_2160, Cwoe_0410, Cwoe_0199, Cwoe_4008, Cwoe_0834, Cwoe_1659, Cwoe_4575, Cwoe_4400, Cwoe_1588, Cwoe_5073; short-chain 2-methylacyl-CoA dehydrogenase: Cwoe_0232.
2-Methylbut-2-enoyl-CoA => (2S,3S)-3-Hydroxy-2-methylbutanoyl-CoA. (2S,3S)-3-Hydroxy-2-methylbutanoyl-CoA <=> 2-Methylbut-2-enoyl-CoA + H2O (R04204, EC 4.2.1.17). Catalysed by 3-hydroxyacyl-CoA dehydrogenase / enoyl-CoA hydratase / 3-hydroxybutyryl-CoA epimerase: Cwoe_1505.
(2S,3S)-3-Hydroxy-2-methylbutanoyl-CoA <=> 2-Methylacetoacetyl-CoA. (2S,3S)-3-Hydroxy-2-methylbutanoyl-CoA + NAD+ <=> 2-Methylacetoacetyl-CoA + NADH + H+ (R04203, EC 1.1.1.35). Catalysed by 3-hydroxyacyl-CoA dehydrogenase / enoyl-CoA hydratase / 3-hydroxybutyryl-CoA epimerase: Cwoe_1505.
2-Methylacetoacetyl-CoA => Propanoyl-CoA + Acetyl-CoA. Propanoyl-CoA + Acetyl-CoA <=> CoA + 2-Methylacetoacetyl-CoA (R00927, EC 2.3.1.16). Catalysed by acetyl-CoA acyltransferase: Cwoe_2064.
Acetyl-CoA <=> Acetoacetyl-CoA. 2 Acetyl-CoA <=> CoA + Acetoacetyl-CoA (R00238, EC 2.3.1.16, 2.3.1.9). Catalysed by acetyl-CoA C-acetyltransferase: Cwoe_2347, Cwoe_2359, Cwoe_4001, Cwoe_4643, Cwoe_1504, Cwoe_0305, Cwoe_0195, Cwoe_2056, Cwoe_4698; acetyl-CoA acyltransferase: Cwoe_2064.
Acetyl-CoA + Acetoacetyl-CoA => (S)-3-Hydroxy-3-methylglutaryl-CoA. (S)-3-Hydroxy-3-methylglutaryl-CoA + CoA <=> Acetyl-CoA + H2O + Acetoacetyl-CoA (R01978, EC 2.3.3.10). Catalysed by hydroxymethylglutaryl-CoA synthase: Cwoe_2055.
[Dihydrolipoyllysine-residue (2-methylpropanoyl)transferase] S-(2-methylpropanoyl)dihydrolipoyllysine => 2-Methylpropanoyl-CoA + Enzyme N6-(dihydrolipoyl)lysine. 2-Methylpropanoyl-CoA + Enzyme N6-(dihydrolipoyl)lysine <=> CoA + [Dihydrolipoyllysine-residue (2-methylpropanoyl)transferase] S-(2-methylpropanoyl)dihydrolipoyllysine (R02662, EC 2.3.1.168). Catalysed by 2-oxoisovalerate dehydrogenase E2 component (dihydrolipoyl transacylase): Cwoe_0745.
2-Methylpropanoyl-CoA => 2-Methylprop-2-enoyl-CoA. 2-Methylpropanoyl-CoA + Acceptor <=> 2-Methylprop-2-enoyl-CoA + Reduced acceptor (R02661, EC 1.3.8.5, 1.3.8.7). Catalysed by acyl-CoA dehydrogenase: Cwoe_2160, Cwoe_0410, Cwoe_0199, Cwoe_4008, Cwoe_0834, Cwoe_1659, Cwoe_4575, Cwoe_4400, Cwoe_1588, Cwoe_5073; short-chain 2-methylacyl-CoA dehydrogenase: Cwoe_0232.
2-Methylprop-2-enoyl-CoA => (S)-3-Hydroxyisobutyryl-CoA. 2-Methylprop-2-enoyl-CoA + H2O <=> (S)-3-Hydroxyisobutyryl-CoA (R04224, EC 4.2.1.17). Catalysed by 3-hydroxyacyl-CoA dehydrogenase / enoyl-CoA hydratase / 3-hydroxybutyryl-CoA epimerase: Cwoe_1505.
(S)-3-Hydroxyisobutyrate <=> (S)-Methylmalonate semialdehyde. (S)-3-Hydroxyisobutyrate + NAD+ <=> (S)-Methylmalonate semialdehyde + NADH + H+ (R05066, EC 1.1.1.31). Catalysed by 3-hydroxyisobutyrate dehydrogenase: Cwoe_3297.
(S)-Methylmalonate semialdehyde => Methylmalonate. (S)-Methylmalonate semialdehyde + NAD+ + H2O <=> Methylmalonate + NADH + H+ (R03869, EC 1.2.1.3). Catalysed by aldehyde dehydrogenase (NAD+): Cwoe_1420.
3-Methylcrotonyl-CoA <=> 3-Hydroxyisovaleryl-CoA. 3-Hydroxyisovaleryl-CoA <=> 3-Methylcrotonyl-CoA + H2O (R04137, EC 4.2.1.17). Catalysed by 3-hydroxyacyl-CoA dehydrogenase / enoyl-CoA hydratase / 3-hydroxybutyryl-CoA epimerase: Cwoe_1505.
Acetoacetate <=> Acetoacetyl-CoA. Succinyl-CoA + Acetoacetate <=> Succinate + Acetoacetyl-CoA (R00410, EC 2.8.3.5). Catalysed by 3-oxoacid CoA-transferase subunit A: Cwoe_0351; 3-oxoacid CoA-transferase subunit B: Cwoe_0350.
Acetoacetate => Acetoacetyl-CoA. ATP + Acetoacetate + CoA <=> AMP + Diphosphate + Acetoacetyl-CoA (R01357, EC 6.2.1.16). Catalysed by acetoacetyl-CoA synthetase: Cwoe_4482.
L-Valine <=> 3-Methyl-2-oxobutanoic acid. L-Valine + 2-Oxoglutarate <=> 3-Methyl-2-oxobutanoic acid + L-Glutamate (R01214, EC 2.6.1.42). Catalysed by branched-chain amino acid aminotransferase: Cwoe_3547, Cwoe_0188, Cwoe_1218, Cwoe_5918.
L-Valine <=> 3-Methyl-2-oxobutanoic acid. L-Valine + H2O + NAD+ <=> 3-Methyl-2-oxobutanoic acid + Ammonia + NADH + H+ (R01434, EC 1.4.1.23, 1.4.1.9). Catalysed by leucine dehydrogenase: Cwoe_2247, Cwoe_4384, Cwoe_1545; valine dehydrogenase (NAD+): Cwoe_4404, Cwoe_5610.
2-Methyl-3-oxopropanoate => Propanoyl-CoA. 2-Methyl-3-oxopropanoate + CoA + NAD+ <=> Propanoyl-CoA + CO2 + NADH + H+ (R00922, EC 1.2.1.27). Catalysed by malonate-semialdehyde dehydrogenase (acetylating) / methylmalonate-semialdehyde dehydrogenase: Cwoe_5451, Cwoe_4236.
L-Isoleucine <=> (S)-3-Methyl-2-oxopentanoic acid. L-Isoleucine + 2-Oxoglutarate <=> (S)-3-Methyl-2-oxopentanoic acid + L-Glutamate (R02199, EC 2.6.1.42). Catalysed by branched-chain amino acid aminotransferase: Cwoe_3547, Cwoe_0188, Cwoe_1218, Cwoe_5918.
